Prephenate biosynthesis in Paramaledivibacter caminithermalis DSM 15212

Class: Metabolic intermediate biosynthesis. Proteins placed by automatic annotation (unreviewed entries).

Sub-pathway: prephenate from chorismate
Step 1 of 1: chorismate mutase (EC 5.4.99.5); prephenate dehydratase (EC 4.2.1.51). Genes: SAMN02745912_02196 (A0A1M6PL82)
  chorismate = prephenate [RHEA:13897]
  prephenate + H(+) = 3-phenylpyruvate + CO2 + H2O [RHEA:21648]
